# Coenzyme metabolism > NAD/NADP biosynthesis > de-novo pathway > quinolinate synthase

Organism: Cucumis sativus L.
Source: MapMan bin assignment (PLAZA 5.0)

Genes assigned to this bin (1):
- CsaV3_1G008930

Identifier: 7.9.1.2
Parent bin: Coenzyme metabolism > NAD/NADP biosynthesis > de-novo pathway
